1823756.4 (emmamglass/ProbioticsAndWomensHealth): Citrate cycle (TCA cycle)
Organism: Peptidiphaga gingivicola
7 reactions and 12 genes.
The model file names no subsystems; reactions are grouped by the subsystem or pathway that their identifiers have in BiGG, VMH, KEGG or MetaCyc, so a group may be only a fragment of its pathway.
Identifiers like actt:DDD63_03895 are KEGG genes, often of other species, which seem to stand in for this genome's matching genes.

1. Complex_II, EC 1.3.5.1
   Succinate + Q ⇌ QH2 + Fumarate  (cytosol)
   Genes: actt:DDD63_03895 or lpd:AYR62_15150 or actt:DDD63_03890 or caba:SBC2_75270 or actt:DDD63_03885

2. Fumarate Hydratase, EC 4.2.1.2
   L-Malate ⇌ H2O + Fumarate  (cytosol)
   Genes: ccv:CCV52592_0433 or ppc:HMPREF9154_1099

3. Succinate Thiokinase, EC 6.2.1.5
   ATP + CoA + Succinate ⇌ ADP + Phosphate + Succinyl-CoA  (cytosol)
   Genes: ahe:Arch_1295 or ahe:Arch_1296

4. 2-oxoacid dehydrogenase family protein, EC 2.3.1.61
   Succinyl-CoA + Dihydrolipoamide-E ⇌ S-Succinyldihydrolipoamide-E + CoA  (cytosol)
   Genes: actt:DDD63_07010

5. 2-oxoglutarate dehydrogenase E1 component, putative / oxoglutarate decarboxylase, putative / alpha-ketoglutaric dehydrogenase, putative, EC 1.2.4.2
   3-Carboxy-1-hydroxypropyl-ThPP + Enzyme N6-(lipoyl)lysine ⇌ TPP + S-Succinyldihydrolipoamide-E  (cytosol)
   Genes: flh:EJ997_07065

6. 2-Oxoglutarate Dehydrogenase E1 Component, Putative / Oxoglutarate Decarboxylase, Putative / Alpha-Ketoglutaric Dehydrogenase, Putative, EC 1.2.4.2
   2-Oxoglutarate + TPP + H+ → 3-Carboxy-1-hydroxypropyl-ThPP + CO2  (cytosol)
   Genes: flh:EJ997_07065

7. Malate Dehydrogenase (Nad), EC 1.1.1.299, 1.1.1.37
   NAD + L-Malate ⇌ NADH + Oxaloacetate + H+  (cytosol)
   Genes: actt:DDD63_04425